UMP biosynthesis via de novo pathway in Tianweitania populi

Class: Pyrimidine metabolism. Proteins placed by automatic annotation (unreviewed entries).

Sub-pathway: (S)-dihydroorotate from bicarbonate
Step 1 of 3: carbamoyl-phosphate synthase (glutamine-hydrolyzing) (EC 6.3.5.5); glutaminase (EC 3.5.1.2). Genes: carA (GCM10016234_14350, A0A8J3DVQ8)
  hydrogencarbonate + L-glutamine + 2 ATP + H2O = carbamoyl phosphate + L-glutamate + 2 ADP + phosphate + 2 H(+) [RHEA:18633]
  L-glutamine + H2O = L-glutamate + NH4(+) [RHEA:15889]
Step 1 of 3: carbamoyl-phosphate synthase (glutamine-hydrolyzing) (EC 6.3.5.5); carbamoyl-phosphate synthase (ammonia) (EC 6.3.4.16). Genes: carB (GCM10016234_14410, A0A8J3DQ96)
  hydrogencarbonate + L-glutamine + 2 ATP + H2O = carbamoyl phosphate + L-glutamate + 2 ADP + phosphate + 2 H(+) [RHEA:18633]
  hydrogencarbonate + NH4(+) + 2 ATP = carbamoyl phosphate + 2 ADP + phosphate + 2 H(+) [RHEA:18029]
Step 2 of 3: aspartate carbamoyltransferase (EC 2.1.3.2). Genes: pyrB (GCM10016234_09440, A0A8J3GIS9)
  carbamoyl phosphate + L-aspartate = N-carbamoyl-L-aspartate + phosphate + H(+) [RHEA:20013]

Sub-pathway: orotate from (S)-dihydroorotate (quinone route)
Step 1 of 1: dihydroorotate dehydrogenase (quinone) (EC 1.3.5.2). Genes: pyrD (GCM10016234_21790, A0A8J3DPR1)
  (S)-dihydroorotate + a quinone = orotate + a quinol [RHEA:30187]

Sub-pathway: UMP from orotate
Step 1 of 2: orotate phosphoribosyltransferase (EC 2.4.2.10). Genes: pyrE (GCM10016234_04480, A0A8J3GJB8)
  orotidine 5'-phosphate + diphosphate = orotate + 5-phospho-alpha-D-ribose 1-diphosphate [RHEA:10380]
Step 2 of 2: orotidine-5'-phosphate decarboxylase (EC 4.1.1.23). Genes: pyrF (GCM10016234_25780, A0A8J3GL85)
  orotidine 5'-phosphate + H(+) = UMP + CO2 [RHEA:11596]
